Organism: Petunia axillaris
Source: MapMan bin assignment (PLAZA 5.0)

Genes assigned to this bin (1):
- Peaxi162Scf00167g00733

MapMan bin: Protein modification > glycosylation > N-linked glycosylation > dolichol-phosphate-linked oligosaccharide precursor assembly > flippase (RFT1)
Identifier: 18.1.1.4.12
Parent bin: Protein modification > glycosylation > N-linked glycosylation > dolichol-phosphate-linked oligosaccharide precursor assembly
